Desonide Action Pathway (SMP0126223)

Organism: Homo sapiens
Category: Drug Action

Summary
Desonide is a nonfluorinated synthetic corticosteroid used for the treatment of inflammatory and pruritic manifestations of corticosteroid-responsive dermatoses. It is administered as a cream, ointment, lotion, gel, or as foam. The drug binds to cytosolic glucocorticoid receptors. As it is a glucocorticoid, its mechanism of action is that of the glucocorticoid response element of influencing COX-2/prostaglandin G/H synthase 2 suppression and lipocortin/annexin induction. By binding to the glucocorticoid receptor, it influences transcription factors AP-1 and NF-kB to block the transcription of COX-2/prostaglandin G/H synthase 2 which reduces the amount of prostanoids being produced from arachidonic acid. Prostanoids such as PGI2 and thromboxane A2 influence the effects of inflammation through vasoconstriction/dilation, pain sensitivity, and platelet aggregation. Desonide also affects the promoter of annexin-1, an important inflammatory protein as it affects leukocytes and blocks phospholipase A2 which reduces the amount of arachidonic acid being cleaved from the phospholipid bilayer. Reducing the amount of arachidonic acid formed further decreases the concentrations of prostanoids mentioned calming inflammation.

Reactions among these elements
1. Arachidonic acid + 2 Oxygen => Prostaglandin G2; catalyst: Prostaglandin G/H synthase 1 (PTGS1), Prostaglandin G/H synthase 2 (PTGS2)
2. Prostaglandin G2 => Prostaglandin H2 + Water; catalyst: Prostaglandin G/H synthase 1 (PTGS1), Prostaglandin G/H synthase 2 (PTGS2)
3. Prostaglandin H2 => Prostaglandin F2a; catalyst: Aldo-keto reductase family 1 member C3 (AKR1C3)
4. Prostaglandin H2 => Thromboxane A2; catalyst: Thromboxane-A synthase  (TBXAS1)
5. Prostaglandin H2 => Prostaglandin I2; catalyst: Prostacyclin synthase (PTGIS)
6. Prostaglandin H2 => Prostaglandin E2; catalyst: Prostaglandin E synthase (PTGES)
7. Prostaglandin E2 + NADPH => Prostaglandin F2a + NADP; catalyst: Carbonyl reductase [NADPH] 1 (CBR1)
8. Prostaglandin H2 => Prostaglandin D2; catalyst: Prostaglandin-H2 D-isomerase (PTGDS)
9. Prostaglandin D2 + NADPH => 11-Epi-PGF2a + NADP; catalyst: Aldo-keto reductase family 1 member C3 (AKR1C3)
10. Arachidonic acid => Prostaglandin G2; catalyst: Prostaglandin G/H synthase 1 (PTGS1), Prostaglandin G/H synthase 2 (PTGS2)
11. Arachidonic acid => Prostaglandin H2; catalyst: Prostaglandin G/H synthase 1 (PTGS1), Prostaglandin G/H synthase 2 (PTGS2)

Proteins
Glucocorticoid receptor (NR3C1, P04150); Transcription factor AP-1 (JUN, P05412); Prostaglandin G/H synthase 2 (PTGS2, P35354); Annexin A1 (ANXA1, P04083); Cytosolic phospholipase A2 (PLA2G4A, P47712); ATP-binding cassette sub-family A member 1 (ABCA1, O95477); Prostaglandin G/H synthase 1 (PTGS1, P23219); Thromboxane-A synthase (TBXAS1, P24557); Prostacyclin synthase (PTGIS, Q16647); Prostaglandin E synthase (PTGES, O14684); Prostaglandin-H2 D-isomerase (PTGDS, P41222); Aldo-keto reductase family 1 member C3 (AKR1C3, P42330); Carbonyl reductase [NADPH] 1 (CBR1, P16152); Heat shock protein HSP 90-alpha (HSP90AA1, P07900); Heat shock 70 kDa protein 1A/1B (HSPA1A, P08107); Peptidyl-prolyl cis-trans isomerase FKBP4 (FKBP4, Q02790); Phospholipase A2 (PLA2G1B, P04054)

Genes in the diagram
NFKB1

Compounds and other labels in the diagram
11-Epi-PGF2a; Acceptor; Activation; Arachidonic acid; Calcium; Desonide; Glutathione; Inhibition; Linoleic acid; LysoPC(18:0/0:0); NADP; NADPH; Oxygen; PC(18:0/20:4(5Z,8Z,11Z,14Z)); Promoter; Prostaglandin D2; Prostaglandin E2; Prostaglandin F2a; Prostaglandin G2; Prostaglandin H2; Prostaglandin I2; Protein; Reduced acceptor; Thromboxane A2; Water

References
PMID 29126136, PMID 20427668, PMID 17038445, PMID 11165258, PMID 16113441, PMID 11310828, PMID 17316818, PMID 19104500, PMID 2512924, PMID 1907252, PMID 1734857, PMID 8181472, PMID 8473346, PMID 1380156, PMID 1714723, PMID 1730669, PMID 7925341, PMID 8185632, PMID 11281454